Siroheme biosynthesis in Neisseria animaloris

Class: Porphyrin-containing compound metabolism. Proteins placed by automatic annotation (unreviewed entries).

Sub-pathway: precorrin-2 from uroporphyrinogen III
Step 1 of 1: uroporphyrinogen-III C-methyltransferase (EC 2.1.1.107); sirohydrochlorin ferrochelatase (EC 4.99.1.4); precorrin-2 dehydrogenase (EC 1.3.1.76). Genes: cysG (NCTC12227_00753, A0A448UAX1)
  uroporphyrinogen III + 2 S-adenosyl-L-methionine = precorrin-2 + 2 S-adenosyl-L-homocysteine + H(+) [RHEA:32459]
  siroheme + 2 H(+) = sirohydrochlorin + Fe(2+) [RHEA:24360]
  precorrin-2 + NAD(+) = sirohydrochlorin + NADH + 2 H(+) [RHEA:15613]
